Organism: Rhizobium grahamii. Proteins placed by automatic annotation (unreviewed entries).

Member: L-rhamnose mutarotase (EC 5.1.3.32). Genes: rhaM (FZ934_19750, A0A5Q0CF98)
  alpha-L-rhamnose = beta-L-rhamnose [RHEA:25584]

Pathway: L-rhamnose metabolism (carbohydrate metabolism) in Rhizobium grahamii.
